Organism: Rhizobium favelukesii. Proteins placed by automatic annotation (unreviewed entries).

Sub-pathway: glutathione from L-cysteine and L-glutamate
Step 2 of 2: glutathione synthase (EC 6.3.2.3). Genes: gshB (LPU83_0396, W6R543), gshB (LPU83_pLPU83d_1357, W6RNQ3)
  gamma-L-glutamyl-L-cysteine + glycine + ATP = glutathione + ADP + phosphate + H(+) [RHEA:13557]

Pathway: glutathione biosynthesis (sulfur metabolism) in Rhizobium favelukesii.
